Tyrosine metabolism - Oleidesulfovibrio alaskensis
KEGG pathway dde00350
Organism: Oleidesulfovibrio alaskensis (Prokaryotes > Bacteria > Thermodesulfobacteriota > Oleidesulfovibrio)
Projected from a reference pathway through KEGG orthologs, so not all of it need apply to this organism.
Class: Metabolism > Amino acid metabolism

Reactions
* L-Tyrosine <=> 3-(4-Hydroxyphenyl)pyruvate. L-Tyrosine + 2-Oxoglutarate <=> 3-(4-Hydroxyphenyl)pyruvate + L-Glutamate (R00734, EC 2.6.1.1, 2.6.1.9). Catalysed by aspartate aminotransferase: Dde_3596; histidinol-phosphate aminotransferase: Dde_1453; aspartate aminotransferase: Dde_1103.
* 3,4-Dihydroxy-L-phenylalanine => Dopamine. 3,4-Dihydroxy-L-phenylalanine <=> Dopamine + CO2 (R02080, EC 4.1.1.28). Catalysed by aromatic-L-amino-acid/L-tryptophan decarboxylase: Dde_1124.
* L-Tyrosine => Tyramine. L-Tyrosine <=> Tyramine + CO2 (R00736, EC 4.1.1.28). Catalysed by aromatic-L-amino-acid/L-tryptophan decarboxylase: Dde_1124.
* 3,4-Dihydroxyphenylethyleneglycol <=> 3,4-Dihydroxymandelaldehyde. 3,4-Dihydroxyphenylethyleneglycol + NAD+ <=> 3,4-Dihydroxymandelaldehyde + NADH + H+ (R04880, EC 1.1.1.1). Catalysed by alcohol dehydrogenase: Dde_3534, Dde_3062, Dde_3126; alcohol dehydrogenase: Dde_3523.
